Glycolysis in Avibacterium paragallinarum FARPER-174

Genome GCF_003864155.1 (Gammaproteobacteria); 10 of 18 orthologous groups present.

- Pgi, Glucose-6-phosphate isomerase (COG0166; EC 5.3.1.9): EIA51_RS07100 (WP_035685804.1, 548 aa)
  alpha-D-glucose 6-phosphate = beta-D-fructose 6-phosphate
- PfkA, 6-phosphofructokinase, ATP- or PPi-dependent (COG0205; EC 2.7.1.11;EC 2.7.1.90): EIA51_RS09080 (WP_035685373.1, 321 aa)
  beta-D-fructose 6-phosphate + ATP = beta-D-fructose 1,6-bisphosphate + ADP + H(+); beta-D-fructose 6-phosphate + diphosphate = beta-D-fructose 1,6-bisphosphate + phosphate + H(+)
- RbsK, 6-phosphofructokinase, ribokinase family (COG0524; EC 2.7.1.11): EIA51_RS03595 (WP_035686875.1, 313 aa), EIA51_RS04590 (WP_035688523.1, 309 aa), EIA51_RS05430 (WP_035684953.1, 308 aa), EIA51_RS10325 (WP_035686104.1, 635 aa)
  beta-D-fructose 6-phosphate + ATP = beta-D-fructose 1,6-bisphosphate + ADP + H(+)
- Fba, Fructose bisphosphate aldolase, class II (COG0191; EC 4.1.2.13): EIA51_RS10335 (WP_017806342.1, 359 aa)
  beta-D-fructose 1,6-bisphosphate = D-glyceraldehyde 3-phosphate + dihydroxyacetone phosphate
- TpiA, Triosephosphate isomerase (COG0149; EC 5.3.1.1): EIA51_RS01210 (WP_046097246.1, 255 aa)
  D-glyceraldehyde 3-phosphate = dihydroxyacetone phosphate
- GapA, Glyceraldehyde-3-phosphate dehydrogenase (COG0057; EC 1.2.1.12): EIA51_RS03175 (WP_035688995.1, 334 aa)
  D-glyceraldehyde 3-phosphate + phosphate + NAD(+) = (2R)-3-phospho-glyceroyl phosphate + NADH + H(+)
- Pgk, 3-phosphoglycerate kinase (COG0126; EC 2.7.2.3): EIA51_RS10340 (WP_035686108.1, 389 aa)
  (2R)-3-phosphoglycerate + ATP = (2R)-3-phospho-glyceroyl phosphate + ADP
- GpmA, Phosphoglycerate mutase, BPG-dependent (COG0588; EC 5.4.2.11): EIA51_RS10195 (WP_035686053.1, 227 aa)
  (2R)-2-phosphoglycerate = (2R)-3-phosphoglycerate
- Eno, Enolase (COG0148; EC 4.2.1.11): EIA51_RS09630 (WP_046097504.1, 433 aa)
  (2R)-2-phosphoglycerate = phosphoenolpyruvate + H2O
- PykF, Pyruvate kinase (COG0469; EC 2.7.1.40): EIA51_RS04255 (WP_081637531.1, 479 aa)
  pyruvate + ATP = phosphoenolpyruvate + ADP + H(+)
Not found in this genome: Glk (COG0837), Hxk (COG5026), OxdD (COG2140), Pfk2 (COG4809), Fba1 (COG3588), FbaB (COG1830), GpmI (COG0696), ApgM (COG3635)
